Nutrient uptake > metal homeostasis > iron > regulation > iron uptake regulator (FIT)
Punica granatum, MapMan bin assignment (PLAZA 5.0)

Identifier: 25.4.2.1.5
Parent bin: Nutrient uptake > metal homeostasis > iron > regulation

Genes assigned to this bin (1):
- PGR102G0619
